Phytoene biosynthesis in Saccharomonospora cyanea NA-134

Class: Carotenoid biosynthesis. Proteins placed by automatic annotation (unreviewed entries).

Other members. Genes: SaccyDRAFT_1956 (H5XKJ6), SaccyDRAFT_3095 (H5XKT9)
